EMBL GEMs Poseidonocella pacifica DSM 29316: Alternate Carbon Metabolism
Organism: Poseidonocella pacifica DSM 29316
105 reactions and 87 genes.
The model file names no subsystems; reactions are grouped by the subsystem or pathway that their identifiers have in BiGG, VMH, KEGG or MetaCyc, so a group may be only a fragment of its pathway.

1. 2-dehydro-D-gluconate reductase (NADH) (2DGLCNRx)
   H+ + Nicotinamide adenine dinucleotide - reduced + 2-Dehydro-D-gluconate -> D-Gluconate + Nicotinamide adenine dinucleotide  (cytosol)
   Genes: WP_092063812.1

2. 5-dehydro-D-gluconate reductase (5DGLCNR), EC 1.1.1.69
   5-Dehydro-D-gluconate + H+ + Nicotinamide adenine dinucleotide phosphate - reduced <-> D-Gluconate + Nicotinamide adenine dinucleotide phosphate  (cytosol)
   Genes: WP_092066669.1

3. Gluconokinase (GNK), EC 2.7.1.12
   ATP + D-Gluconate -> 6-Phospho-D-gluconate + ADP + H+  (cytosol)
   Genes: WP_092063723.1 or WP_092066671.1

4. 2-dehydro-D-gluconate reductase (NADPH) (2DGLCNRy), EC 1.1.1.215
   H+ + Nicotinamide adenine dinucleotide phosphate - reduced + 2-Dehydro-D-gluconate -> D-Gluconate + Nicotinamide adenine dinucleotide phosphate  (cytosol)
   Genes: WP_092063812.1

5. Arabinose-5-phosphate isomerase (A5PISO), EC 5.3.1.13
   D-Ribulose 5-phosphate <-> D-Arabinose 5-phosphate  (cytosol)
   Genes: WP_092066047.1

6. N-acetylmuramate 6-phosphate hydrolase (ACM6PH), EC 4.2.1.126
   N-acetylmuramate 6-phosphate + H2O -> N-Acetyl-D-glucosamine 6-phosphate + D-Lactate  (cytosol)

7. N-acetylglucosamine-6-phosphate deacetylase (AGDC), EC 3.5.1.25
   N-Acetyl-D-glucosamine 6-phosphate + H2O -> Acetate + D-Glucosamine 6-phosphate  (cytosol)
   Genes: WP_092063083.1

8. Alcohol dehydrogenase (methanol) (ALCD1), EC 1.1.1.244
   Methanol + Nicotinamide adenine dinucleotide <-> Formaldehyde + H+ + Nicotinamide adenine dinucleotide - reduced  (cytosol)
   Genes: WP_092066816.1

9. Alcohol dehydrogenase (glycerol) (ALCD19), EC 1.1.1.72
   D-Glyceraldehyde + H+ + Nicotinamide adenine dinucleotide - reduced <-> Glycerol + Nicotinamide adenine dinucleotide  (cytosol)
   Genes: WP_092062180.1 or WP_092066455.1

10. Glycerol kinase (GLYK), EC 2.7.1.30
   ATP + Glycerol -> ADP + Glycerol 3-phosphate + H+  (cytosol)
   Genes: WP_092062183.1 or WP_092063102.1

11. Glycerol-3-phosphate dehydrogenase (NADP) (G3PD2), EC 1.1.1.94
   Glycerol 3-phosphate + Nicotinamide adenine dinucleotide phosphate <-> Dihydroxyacetone phosphate + H+ + Nicotinamide adenine dinucleotide phosphate - reduced  (cytosol)
   Genes: WP_092065185.1

12. Rhamnulose-1-phosphate aldolase (RMPA), EC 4.1.2.19
   L-Rhamnulose 1-phosphate <-> Dihydroxyacetone phosphate + L-Lactaldehyde  (cytosol)

13. Lactaldehyde dehydrogenase (LCADi), EC 1.2.1.22
   H2O + L-Lactaldehyde + Nicotinamide adenine dinucleotide -> 2 H+ + L-Lactate + Nicotinamide adenine dinucleotide - reduced  (cytosol)
   Genes: WP_092061877.1 or WP_092066455.1 or WP_092066531.1

14. Lacaldehyde reductase (S-propane-1,2-diol forming) (LCARS), EC 1.1.1.77
   H+ + L-Lactaldehyde + Nicotinamide adenine dinucleotide - reduced <-> (S)-Propane-1,2-diol + Nicotinamide adenine dinucleotide  (cytosol)
   Genes: WP_092062180.1

15. Glycerol-3-phosphatase (G3PT), EC 3.1.3.21
   Glycerol 3-phosphate + H2O -> Glycerol + Phosphate  (cytosol)
   Genes: WP_092060509.1

16. Alcohol dehydrogenase (butanol) (ALCD4), EC 1.1.1, 1.1.1.-
   Nicotinamide adenine dinucleotide + Butanol <-> Butanal + H+ + Nicotinamide adenine dinucleotide - reduced  (cytosol)
   Genes: WP_092062180.1

17. Aldehyde dehydrogenase (butanal, NAD) (ALDD4)
   Butanal + H2O + Nicotinamide adenine dinucleotide -> Butyrate (n-C4:0) + 2 H+ + Nicotinamide adenine dinucleotide - reduced  (cytosol)
   Genes: WP_092061877.1

18. Aldehyde dehydrogenase (phenylacetaldehyde, NAD) (ALDD19xr), EC 1.2.1.5
   H2O + Nicotinamide adenine dinucleotide + Phenylacetaldehyde <-> 2 H+ + Nicotinamide adenine dinucleotide - reduced + Phenylacetic acid  (cytosol)

19. Aldehyde dehydrogenase (propanal, NADP) (ALDD3y)
   H2O + Nicotinamide adenine dinucleotide phosphate + Propanal -> 2 H+ + Nicotinamide adenine dinucleotide phosphate - reduced + Propionate (n-C3:0)  (cytosol)
   Genes: WP_092066531.1

20. Acetate-CoA ligase (ADP-forming) (ACCOAL), EC 6.2.1.13
   ATP + Coenzyme A + Propionate (n-C3:0) -> ADP + Phosphate + Propanoyl-CoA  (cytosol)
   Genes: WP_092061085.1

21. Phosphate acetyltransferase (PTA2), EC 2.3.1.8
   Phosphate + Propanoyl-CoA -> Coenzyme A + Propanoyl phosphate  (cytosol)

22. Propionate kinase (PPAKr), EC 2.7.2.15
   ADP + Propanoyl phosphate <-> ATP + Propionate (n-C3:0)  (cytosol)
   Genes: WP_092059525.1

23. Allantoate amidohydrolase (ALLTAMH), EC 3.5.3.9
   Allantoate + 2 H+ + 2 H2O -> CO2 + 2 Ammonium + (-)-Ureidoglycolate  (cytosol)
   Genes: WP_092064104.1

24. Altronate hydrolase (ALTRH), EC 4.2.1.7
   D-Altronate -> 2-Dehydro-3-deoxy-D-gluconate + H2O  (cytosol)
   Genes: WP_092064861.1

25. 2-dehydro-3-deoxygluconokinase (DDGLK), EC 2.7.1.45
   2-Dehydro-3-deoxy-D-gluconate + ATP -> 2-Dehydro-3-deoxy-D-gluconate 6-phosphate + ADP + H+  (cytosol)
   Genes: WP_092064842.1

26. L-fucose isomerase (ARABDI), EC 5.3.1.3
   D Arabinose <-> D-Ribulose  (cytosol)
   Genes: WP_092066033.1

27. L-arabinose isomerase (ARAI), EC 5.3.1.4
   L-Arabinose <-> L-Ribulose  (cytosol)

28. L-ribulokinase (L-ribulose) (RBK_L1), EC 2.7.1.16
   ATP + L-Ribulose -> ADP + H+ + L-Ribulose 5-phosphate  (cytosol)
   Genes: WP_092066009.1

29. L-ribulose-phosphate 4-epimerase (RBP4E), EC 5.1.3.4
   L-Ribulose 5-phosphate <-> D-Xylulose 5-phosphate  (cytosol)
   Genes: WP_092066007.1

30. Arginine deiminase (ARGDr), EC 3.5.3.6
   L-Arginine + H2O -> L-Citrulline + Ammonium  (cytosol)
   Genes: WP_092059578.1

31. 3,5-cyclic-nucleotide phosphodiesterase (CDGUNPD)
   H2O + Cyclic diguanosine monophosphate -> H+ + 5-Phosphoguanylyl(3->5)guanosine  (cytosol)
   Genes: WP_092061002.1 or WP_092063845.1 or WP_092065087.1

32. Cytidine hydrolase (CYTDH), EC 3.2.2.8
   Cytidine + H2O -> Cytosine + D-Ribose  (cytosol)
   Genes: WP_092060518.1

33. Ribokinase (RBK), EC 2.7.1.15
   ATP + D-Ribose -> ADP + H+ + Alpha-D-Ribose 5-phosphate  (cytosol)
   Genes: WP_092060703.1 or WP_092065469.1

34. Phosphopentomutase (PPM), EC 5.4.2, 5.4.2.2, 5.4.2.7
   Alpha-D-Ribose 1-phosphate <-> Alpha-D-Ribose 5-phosphate  (cytosol)
   Genes: WP_092060445.1 or WP_092064387.1 or WP_092066997.1

35. 2,4-dihydroxyhept-2-ene-1,7-dioic acid aldolase (DHEDAA), EC 4.1.2.52
   2,4-Dihydroxyhept-2-enedioate -> Pyruvate + Succinic semialdehyde  (cytosol)
   Genes: WP_092066936.1

36. 2-dehydro-3-deoxy-6-phosphogalactonate aldolase (DDPGALA), EC 4.1.2.55
   2-Dehydro-3-deoxy-D-galactonate 6-phosphate <-> Glyceraldehyde 3-phosphate + Pyruvate  (cytosol)
   Genes: WP_092065453.1

37. Beta-fructofuranosidase (FFSD), EC 3.2.1.26
   H2O + Sucrose 6-phosphate -> D-Fructose + D-Glucose 6-phosphate  (cytosol)

38. Hexokinase (D-fructose:ATP) (HEX7), EC 2.7.1.4
   ATP + D-Fructose -> ADP + D-Fructose 6-phosphate + H+  (cytosol)
   Genes: WP_092060703.1 or WP_092062143.1 or WP_092066779.1

39. Mannose-6-phosphate isomerase (MAN6PI), EC 5.3.1.8
   D-Mannose 6-phosphate <-> D-Fructose 6-phosphate  (cytosol)
   Genes: WP_092063639.1 or WP_092065389.1

40. Sorbitol-6-phosphate dehydrogenase (SBTPD), EC 1.1.1.140
   Nicotinamide adenine dinucleotide + D-Sorbitol 6-phosphate <-> D-Fructose 6-phosphate + H+ + Nicotinamide adenine dinucleotide - reduced  (cytosol)
   Genes: WP_092065799.1

41. Xylose isomerase (XYLI2), EC 5.3.1.5
   D-Glucose <-> D-Fructose  (cytosol)
   Genes: WP_092062584.1

42. Phosphoglucomutase (PGMT), EC 5.4.2.5
   D-Glucose 1-phosphate <-> D-Glucose 6-phosphate  (cytosol)
   Genes: WP_092060509.1 or WP_092061694.1 or WP_092066997.1

43. Glycerol-2-phosphate phosphatase (G2PP), EC 3.1.3.19
   Glycerol 2-phosphate + H2O -> Glycerol + Phosphate  (cytosol)
   Genes: WP_092061625.1 or WP_092062353.1

44. Galactarate dehydratase (GALCTD), EC 4.2.1.42
   D-Galactarate -> 5-Dehydro-4-deoxy-D-glucarate + H2O  (cytosol)
   Genes: WP_092064861.1

45. 5-dehydro-4-deoxyglucarate aldolase (GLCRAL), EC 4.1.2.20
   5-Dehydro-4-deoxy-D-glucarate -> 2-Hydroxy-3-oxopropanoate + Pyruvate  (cytosol)
   Genes: WP_092066936.1

46. Hydroxypyruvate isomerase (HPYRI), EC 5.3.1.22
   Hydroxypyruvate <-> 2-Hydroxy-3-oxopropanoate  (cytosol)
   Genes: WP_092061918.1

47. Galactonate dehydratase (GALCTND), EC 4.2.1.6
   D-Galactonate -> 2-Dehydro-3-deoxy-D-galactonate + H2O  (cytosol)
   Genes: WP_092061318.1 or WP_092065453.1

48. 2-dehydro-3-deoxygalactonokinase (DDGALK), EC 2.7.1.58
   2-Dehydro-3-deoxy-D-galactonate + ATP -> 2-Dehydro-3-deoxy-D-galactonate 6-phosphate + ADP + H+  (cytosol)
   Genes: WP_092065451.1

49. A-galactosidase (melibiose) (GALS3), EC 3.2.1.22
   H2O + Melibiose -> D-Galactose + D-Glucose  (cytosol)
   Genes: WP_092064867.1 or WP_092065449.1

50. Galactokinase (GALKr), EC 2.7.1.6
   ATP + D-Galactose <-> ADP + Alpha-D-Galactose 1-phosphate + H+  (cytosol)

51. Glucuronate isomerase (D-glucuronate) (GUI1), EC 5.3.1.12
   D-Glucuronate <-> D-Fructuronate  (cytosol)
   Genes: WP_092064849.1

52. Mannonate oxidoreductase (MANAO), EC 1.1.1.57
   D-Mannonate + Nicotinamide adenine dinucleotide <-> D-Fructuronate + H+ + Nicotinamide adenine dinucleotide - reduced  (cytosol)
   Genes: WP_092064858.1

53. Glucuronate isomerase (D-galacturonate) (GUI2), EC 5.3.1.12
   D-Galacturonate <-> D-Tagaturonate  (cytosol)
   Genes: WP_092064849.1

54. Tagaturonate reductase (TAGURr), EC 1.1.1.58
   D-Altronate + Nicotinamide adenine dinucleotide <-> H+ + Nicotinamide adenine dinucleotide - reduced + D-Tagaturonate  (cytosol)

55. Hydroxypyruvate reductase (NADH) (HPYRRx), EC 1.1.1.81
   H+ + Hydroxypyruvate + Nicotinamide adenine dinucleotide - reduced -> (R)-Glycerate + Nicotinamide adenine dinucleotide  (cytosol)
   Genes: WP_092063812.1 or WP_092065046.1 or WP_092065176.1 or WP_092066491.1 or WP_092066519.1 or WP_092066933.1

56. Hydroxypyruvate reductase (NADPH) (HPYRRy), EC 1.1.1.81
   H+ + Hydroxypyruvate + Nicotinamide adenine dinucleotide phosphate - reduced -> (R)-Glycerate + Nicotinamide adenine dinucleotide phosphate  (cytosol)
   Genes: WP_092063812.1 or WP_092065046.1 or WP_092066933.1

57. L-idonate 5-dehydrogenase (IDOND), EC 1.1.1.366
   5-Dehydro-D-gluconate + H+ + Nicotinamide adenine dinucleotide - reduced <-> L-Idonate + Nicotinamide adenine dinucleotide  (cytosol)
   Genes: WP_092066133.1

58. L-indonate 5-dehydrogenase (NADP) (IDOND2), EC 1.1.1.264
   5-Dehydro-D-gluconate + H+ + Nicotinamide adenine dinucleotide phosphate - reduced -> L-Idonate + Nicotinamide adenine dinucleotide phosphate  (cytosol)
   Genes: WP_092066133.1

59. Ketoinositol reductase (INOSR)
   Myo-Inositol + Nicotinamide adenine dinucleotide phosphate <-> H+ + Nicotinamide adenine dinucleotide phosphate - reduced + 2-Inosose  (cytosol)
   Genes: WP_092061186.1 or WP_092066919.1

60. B-galactosidase (LACZ), EC 3.2.1.23
   H2O + Lactose -> D-Galactose + D-Glucose  (cytosol)
   Genes: WP_092065457.1

61. B-galactosidase (LACZpp), EC 3.2.1.23
   H2O + Lactose -> D-Galactose + D-Glucose  (periplasm)

62. 2-methylcitrate dehydratase (MCITD), EC 4.2.1.79
   2-Methylcitrate -> Cis-2-Methylaconitate + H2O  (cytosol)

63. 2-methylisocitrate dehydratase (MICITDr), EC 4.2.1.99
   Cis-2-Methylaconitate + H2O <-> Methylisocitrate  (cytosol)
   Genes: WP_092061033.1

64. Maltodextrin glucosidase (maltoheptaose) (MLTG5), EC 3.2.1.20
   H2O + Maltoheptaose -> D-Glucose + Maltohexaose  (cytosol)
   Genes: WP_092061260.1

65. Maltodextrin glucosidase (maltohexaose) (MLTG4), EC 3.2.1.20
   H2O + Maltohexaose -> D-Glucose + Maltopentaose  (cytosol)
   Genes: WP_092061260.1

66. Maltodextrin glucosidase (maltopentaose) (MLTG3), EC 3.2.1.74
   H2O + Maltopentaose -> D-Glucose + Maltotetraose  (cytosol)
   Genes: WP_092061260.1

67. Maltodextrin glucosidase (maltotetraose) (MLTG2)
   H2O + Maltotetraose -> D-Glucose + Maltotriose  (cytosol)
   Genes: WP_092061260.1

68. Maltodextrin glucosidase (maltotriose) (MLTG1), EC 3.2.1.20
   H2O + Maltotriose -> D-Glucose + Maltose  (cytosol)
   Genes: WP_092061260.1

69. Maltose trehalose isomerase (MTI), EC 5.4.99.16
   Trehalose <-> Maltose  (cytosol)
   Genes: WP_092065933.1

70. Maltodextrin phosphorylase (maltopentaose) (MLTP1), EC 2.4.1.1
   Maltopentaose + Phosphate <-> D-Glucose 1-phosphate + Maltotetraose  (cytosol)
   Genes: WP_092060435.1

71. Maltodextrin phosphorylase (maltohexaose) (MLTP2), EC 2.4.1.1
   Maltohexaose + Phosphate <-> D-Glucose 1-phosphate + Maltopentaose  (cytosol)
   Genes: WP_092060435.1

72. Maltodextrin phosphorylase (maltoheptaose) (MLTP3), EC 2.4.1.1
   Maltoheptaose + Phosphate <-> D-Glucose 1-phosphate + Maltohexaose  (cytosol)
   Genes: WP_092060435.1

73. Methylmalonyl-CoA mutase (MMM)
   Succinyl-CoA -> (S)-Methylmalonyl-CoA  (cytosol)
   Genes: WP_092065160.1

74. Methylmalonyl-CoA decarboxylase (MMCD), EC 4.1.1.9
   H+ + (S)-Methylmalonyl-CoA -> CO2 + Propanoyl-CoA  (cytosol)

75. Methylmalonyl-CoA epimerase (MME), EC 5.1.99.1
   (R)-Methylmalonyl-CoA <-> (S)-Methylmalonyl-CoA  (cytosol)
   Genes: WP_092062427.1 or WP_092066629.1

76. Methylmalonyl-CoA mutase (MMM2), EC 5.4.99.2
   Succinyl-CoA -> (R)-Methylmalonyl-CoA  (cytosol)
   Genes: WP_092065160.1

77. D-mannonate hydrolyase (MNNH), EC 4.2.1.8
   D-Mannonate -> 2-Dehydro-3-deoxy-D-gluconate + H2O  (cytosol)
   Genes: WP_092063086.1

78. 3-oxoacid CoA-transferase (Succinyl-CoA: 3-methylbutanoate) (OCOAT2r)
   Succinyl-CoA + 3-Methylbutanoic acid <-> Succinate + Isovaleryl-CoA  (cytosol)

79. 4-methyl-2-oxopentaoate dehydrogenase (ferredoxin) (VOR1b)
   4-Methyl-2-oxopentanoate + Coenzyme A + Ferredoxin (oxidized form 4:2) <-> CO2 + H+ + Isovaleryl-CoA + Ferredoxin (reduced form 4:2)  (cytosol)

80. 3-methyl-2-oxopentanoate dehydrogenase (ferredoxin) (VOR3b)
   (S)-3-Methyl-2-oxopentanoate + Coenzyme A + Ferredoxin (oxidized form 4:2) <-> CO2 + H+ + 2-Methylbutanoyl-CoA + Ferredoxin (reduced form 4:2)  (cytosol)

81. Phosphoglycolate phosphatase (PGLYCP), EC 3.1.3.18
   2-Phosphoglycolate + H2O -> Glycolate + Phosphate  (cytosol)
   Genes: WP_092064525.1

82. Glycolate oxidase (GLYCTO2)
   Glycolate + Ubiquinone-8 -> Glyoxylate + Ubiquinol-8  (cytosol)
   Genes: (WP_092061891.1 and WP_092061894.1) or (WP_092061889.1 and WP_092061891.1 and WP_092061894.1)

83. Glycolate oxidase (GLYCTO3)
   Glycolate + Menaquinone 8 -> Glyoxylate + Menaquinol 8  (cytosol)
   Genes: (WP_092061891.1 and WP_092061894.1) or (WP_092061889.1 and WP_092061891.1 and WP_092061894.1)

84. Glycolate oxidase (GLYCTO4)
   2-Demethylmenaquinone 8 + Glycolate -> 2-Demethylmenaquinol 8 + Glyoxylate  (cytosol)
   Genes: (WP_092061891.1 and WP_092061894.1) or (WP_092061889.1 and WP_092061891.1 and WP_092061894.1)

85. Phosphomannomutase (PMANM), EC 5.4.2.8
   D-Mannose 1-phosphate <-> D-Mannose 6-phosphate  (cytosol)
   Genes: WP_092066997.1

86. Phosphopentomutase 2 (deoxyribose) (PPM2), EC 5.4.2.7
   2-Deoxy-D-ribose 1-phosphate <-> 2-Deoxy-D-ribose 5-phosphate  (cytosol)
   Genes: WP_092064387.1

87. Deoxyribose-phosphate aldolase (DRPA), EC 4.1.2.4
   2-Deoxy-D-ribose 5-phosphate -> Acetaldehyde + Glyceraldehyde 3-phosphate  (cytosol)
   Genes: WP_092061874.1

88. Aldehyde dehydrogenase (acetaldehyde, NAD) (ALDD2x), EC 1.2.1.5
   Acetaldehyde + H2O + Nicotinamide adenine dinucleotide -> Acetate + 2 H+ + Nicotinamide adenine dinucleotide - reduced  (cytosol)
   Genes: WP_092059560.1 or WP_092061877.1 or WP_092066531.1

89. Aldehyde dehydrogenase (acetaldehyde, NADP) (ALDD2y), EC 1.2.1.5
   Acetaldehyde + H2O + Nicotinamide adenine dinucleotide phosphate -> Acetate + 2 H+ + Nicotinamide adenine dinucleotide phosphate - reduced  (cytosol)
   Genes: WP_092066531.1

90. L-rhamnose isomerase (RMI), EC 5.3.1.14
   L-Rhamnose <-> L-Rhamnulose  (cytosol)
   Genes: WP_092065797.1

91. Rhamnulokinase (RMK), EC 2.7.1.5
   ATP + L-Rhamnulose -> ADP + H+ + L-Rhamnulose 1-phosphate  (cytosol)
   Genes: WP_092065813.1

92. Sucrose hydrolyzing enzyme (SUCR), EC 3.2.1.48
   H2O + Sucrose -> D-Fructose + D-Glucose  (cytosol)
   Genes: WP_092061260.1

93. Trehalose-6-phosphate hydrolase (TRE6PH), EC 3.2.1.93
   H2O + Alpha,alpha'-Trehalose 6-phosphate -> D-Glucose 6-phosphate + D-Glucose  (cytosol)
   Genes: WP_092061260.1

94. UDPglucose 4-epimerase (UDPG4E), EC 5.1.3.2
   UDPglucose <-> UDPgalactose  (cytosol)
   Genes: WP_092061388.1 or WP_092065675.1 or WP_092066368.1 or WP_092066885.1

95. Uridine hydrolase (URIH), EC 3.2.2.3
   H2O + Uridine -> D-Ribose + Uracil  (cytosol)
   Genes: WP_092060518.1

96. Xylose isomerase (XYLI1), EC 5.3.1.5
   D-Xylose <-> D-Xylulose  (cytosol)
   Genes: WP_092062584.1

97. Xylulokinase (XYLK), EC 2.7.1.17
   ATP + D-Xylulose -> ADP + H+ + D-Xylulose 5-phosphate  (cytosol)
   Genes: WP_092060749.1 or WP_092062581.1 or WP_092065813.1 or WP_092066009.1

98. L-xylulokinase (XYLK2), EC 2.7.1.53
   ATP + L-Xylulose -> ADP + H+ + L-Xylulose 5-phosphate  (cytosol)
   Genes: WP_092066009.1

99. L-xylulose 5-phosphate 3-epimerase (X5PL3E), EC 5.1.3.22
   L-Xylulose 5-phosphate -> L-Ribulose 5-phosphate  (cytosol)
   Genes: WP_092066007.1

100. Formyl-CoA Transferase (FORCT), EC 2.8.3.16
   Formyl-CoA + Oxalate <-> Formate + Oxalyl-CoA  (cytosol)
   Genes: WP_092066806.1

101. Oxalyl-CoA decarboxylase (OXCDC), EC 4.1.1.8
   H+ + Oxalyl-CoA -> CO2 + Formyl-CoA  (cytosol)
   Genes: WP_092066865.1

102. Gamma-glutamyl-gamma aminobutyric acid dehydrogenase (GGGABADr), EC 1.2.1.-
   Gamma-glutamyl-gamma-butyraldehyde + H2O + Nicotinamide adenine dinucleotide phosphate <-> Gamma-glutamyl-gamma aminobutyric acid + 2 H+ + Nicotinamide adenine dinucleotide phosphate - reduced  (cytosol)

103. Gamma-glutamyl-gamma-aminobutyric acid hydrolase (GGGABAH), EC 3.5.1.94
   Gamma-glutamyl-gamma aminobutyric acid + H2O -> 4-Aminobutanoate + L-Glutamate  (cytosol)
   Genes: WP_092060554.1

104. Gamma glutamyl putrescine synthase (GGPTRCS), EC 6.3.1.11
   ATP + L-Glutamate + Putrescine -> ADP + Gamma-glutamyl-putrescine + H+ + Phosphate  (cytosol)
   Genes: WP_092063422.1

105. Gamma glutamyl putrescine oxidase (GGPTRCO)
   Gamma-glutamyl-putrescine + H2O + O2 -> Gamma-glutamyl-gamma-butyraldehyde + Hydrogen peroxide + Ammonium  (cytosol)
   Genes: WP_092063430.1